Glycine biosynthesis in Legionella septentrionalis

Class: Amino-acid biosynthesis. Proteins placed by automatic annotation (unreviewed entries).

Sub-pathway: glycine from L-serine
Step 1 of 1: glycine hydroxymethyltransferase (EC 2.1.2.1). Genes: glyA (EKM59_09870, A0A433JHC3)
  (6R)-5,10-methylene-5,6,7,8-tetrahydrofolate + glycine + H2O = (6S)-5,6,7,8-tetrahydrofolate + L-serine [RHEA:15481]
